Prephenate biosynthesis in Paenibacillus vortex V453

Class: Metabolic intermediate biosynthesis. Proteins placed by automatic annotation (unreviewed entries).

Sub-pathway: prephenate from chorismate
Step 1 of 1: chorismate mutase (EC 5.4.99.5). Genes: PVOR_13564 (A0A2R9SVK9)
  chorismate = prephenate [RHEA:13897]
